# Histidine metabolism - Chryseobacterium nakagawai
KEGG pathway cnk00340
Organism: Chryseobacterium nakagawai (Prokaryotes > Bacteria > Bacteroidota > Chryseobacterium)
Derived from the reference map by orthology, which does not show that the pathway is active here.
Class: Metabolism > Amino acid metabolism

Histidine biosynthesis, PRPP => histidine (module M00026, complete in this genome):
1. 5-Phospho-alpha-D-ribose 1-diphosphate <=> 1-(5-Phospho-D-ribosyl)-ATP. 1-(5-Phospho-D-ribosyl)-ATP + Diphosphate <=> ATP + 5-Phospho-alpha-D-ribose 1-diphosphate (R01071, EC 2.4.2.17). Catalysed by ATP phosphoribosyltransferase: EG343_00895.
2. 1-(5-Phospho-D-ribosyl)-ATP => Phosphoribosyl-AMP. 1-(5-Phospho-D-ribosyl)-ATP + H2O <=> Phosphoribosyl-AMP + Diphosphate (R04035, EC 3.6.1.31). Catalysed by phosphoribosyl-AMP cyclohydrolase / phosphoribosyl-ATP pyrophosphohydrolase: EG343_00930.
3. Phosphoribosyl-AMP => 5-(5-Phospho-D-ribosylaminoformimino)-1-(5-phosphoribosyl)-imidazole-4-carboxamide. Phosphoribosyl-AMP + H2O <=> 5-(5-Phospho-D-ribosylaminoformimino)-1-(5-phosphoribosyl)-imidazole-4-carboxamide (R04037, EC 3.5.4.19). Catalysed by phosphoribosyl-AMP cyclohydrolase / phosphoribosyl-ATP pyrophosphohydrolase: EG343_00930.
4. 5-(5-Phospho-D-ribosylaminoformimino)-1-(5-phosphoribosyl)-imidazole-4-carboxamide <=> N-(5'-Phospho-D-1'-ribulosylformimino)-5-amino-1-(5''-phospho-D-ribosyl)-4-imidazolecarboxamide (R04640, EC 5.3.1.16). Catalysed by phosphoribosylformimino-5-aminoimidazole carboxamide ribotide isomerase: hisA (EG343_00920).
5. N-(5'-Phospho-D-1'-ribulosylformimino)-5-amino-1-(5''-phospho-D-ribosyl)-4-imidazolecarboxamide => D-erythro-1-(Imidazol-4-yl)glycerol 3-phosphate. N-(5'-Phospho-D-1'-ribulosylformimino)-5-amino-1-(5''-phospho-D-ribosyl)-4-imidazolecarboxamide + L-Glutamine <=> D-erythro-1-(Imidazol-4-yl)glycerol 3-phosphate + 1-(5'-Phosphoribosyl)-5-amino-4-imidazolecarboxamide + L-Glutamate (R04558, EC 4.3.2.10). Catalysed by imidazole glycerol-phosphate synthase subunit HisF: hisF (EG343_00925); imidazole glycerol-phosphate synthase subunit HisH: hisH (EG343_00915).
6. D-erythro-1-(Imidazol-4-yl)glycerol 3-phosphate => 3-(Imidazol-4-yl)-2-oxopropyl phosphate. D-erythro-1-(Imidazol-4-yl)glycerol 3-phosphate <=> 3-(Imidazol-4-yl)-2-oxopropyl phosphate + H2O (R03457, EC 4.2.1.19). Catalysed by imidazoleglycerol-phosphate dehydratase / histidinol-phosphatase: hisB (EG343_00910).
7. 3-(Imidazol-4-yl)-2-oxopropyl phosphate <=> L-Histidinol phosphate. L-Histidinol phosphate + 2-Oxoglutarate <=> 3-(Imidazol-4-yl)-2-oxopropyl phosphate + L-Glutamate (R03243, EC 2.6.1.9). Catalysed by histidinol-phosphate aminotransferase: hisC (EG343_00905).
8. L-Histidinol phosphate => L-Histidinol. L-Histidinol phosphate + H2O <=> L-Histidinol + Orthophosphate (R03013, EC 3.1.3.15). Catalysed by imidazoleglycerol-phosphate dehydratase / histidinol-phosphatase: hisB.
9. L-Histidinol => L-Histidinal. L-Histidinol + NAD+ <=> L-Histidinal + NADH + H+ (R03012, EC 1.1.1.23). Catalysed by histidinol dehydrogenase: hisD (EG343_00900).
10. L-Histidinal => L-Histidine. L-Histidinal + H2O + NAD+ <=> L-Histidine + NADH + H+ (R01163, EC 1.1.1.23). Catalysed by histidinol dehydrogenase: hisD.

Histidine degradation, histidine => N-formiminoglutamate => glutamate (module M00045, complete in this genome):
1. L-Histidine => Urocanate. L-Histidine <=> Urocanate + Ammonia (R01168, EC 4.3.1.3). Catalysed by histidine ammonia-lyase: EG343_12480, hutH (EG343_17530).
2. Urocanate => 4-Imidazolone-5-propanoate. 4-Imidazolone-5-propanoate <=> Urocanate + H2O (R02914, EC 4.2.1.49). Catalysed by urocanate hydratase: EG343_04575.
3. 4-Imidazolone-5-propanoate => N-Formimino-L-glutamate. 4-Imidazolone-5-propanoate + H2O <=> N-Formimino-L-glutamate (R02288, EC 3.5.2.7). Catalysed by imidazolonepropionase: EG343_11465.
4. N-Formimino-L-glutamate => N-Formyl-L-glutamate. Reaction R02286. No gene is listed for this step.
5. N-Formyl-L-glutamate => L-Glutamate. Reaction R00525. No gene is listed for this step.
Alternative to steps 4-5: N-Formimino-L-glutamate => L-Glutamate. N-Formimino-L-glutamate + H2O <=> L-Glutamate + Formamide (R02285, EC 3.5.3.8). Catalysed by formiminoglutamase: hutG (EG343_11450).

Further reactions:
Imidazole-4-acetaldehyde => Imidazole-4-acetate. Imidazole-4-acetaldehyde + NAD+ + H2O <=> Imidazole-4-acetate + NADH + H+ (R04065, EC 1.2.1.3). Catalysed by aldehyde dehydrogenase (NAD+): EG343_02765.

Modules complete in this genome:
Histidine biosynthesis, PRPP => histidine (M00026)
Histidine degradation, histidine => N-formiminoglutamate => glutamate (M00045)
